EMBL GEMs Desulfovibrio bastinii DSM 16055: Glycine and Serine Metabolism
Organism: Desulfovibrio bastinii DSM 16055
8 reactions and 10 genes.
The model file names no subsystems; reactions are grouped by the subsystem or pathway that their identifiers have in BiGG, VMH, KEGG or MetaCyc, so a group may be only a fragment of its pathway.

reaction | equation | compartment | EC | gene rule | PMID
GLYCK2: Glycerate kinase | ATP + (R)-Glycerate -> D-Glycerate 2-phosphate + ADP + H+ | cytosol | 2.7.1.31 | WP_027178341.1 | -
PGCD: Phosphoglycerate dehydrogenase | 3-Phospho-D-glycerate + Nicotinamide adenine dinucleotide -> 3-Phosphohydroxypyruvate + H+ + Nicotinamide adenine dinucleotide - reduced | cytosol | 1.1.1.95 | WP_051294939.1 | -
PSERT: Phosphoserine transaminase | 3-Phosphohydroxypyruvate + L-Glutamate -> 2-Oxoglutarate + O-Phospho-L-serine | cytosol | 2.6.1.52 | WP_027177954.1 | -
PSP_L: Phosphoserine phosphatase (L-serine) | H2O + O-Phospho-L-serine -> Phosphate + L-Serine | cytosol | 3.1.3.3 | WP_027178352.1 | -
GHMT2r: Glycine hydroxymethyltransferase, reversible | L-Serine + 5,6,7,8-Tetrahydrofolate <-> Glycine + H2O + 5,10-Methylenetetrahydrofolate | cytosol | 2.1.2.1 | WP_027180354.1 | -
GLYAT: Glycine C-acetyltransferase | Acetyl-CoA + Glycine <-> L-2-Amino-3-oxobutanoate + Coenzyme A | cytosol | 2.3.1.37 | WP_027177878.1 or WP_027179941.1 | -
SERD_L: L-serine deaminase | L-Serine -> Ammonium + Pyruvate | cytosol | 4.3.1.19 | WP_027178856.1 or WP_027179417.1 | -
THRD: L-threonine dehydrogenase | Nicotinamide adenine dinucleotide + L-Threonine -> L-2-Amino-3-oxobutanoate + H+ + Nicotinamide adenine dinucleotide - reduced | cytosol | 1.1.1.103 | WP_027177877.1 | -

Genes: WP_027180354.1, WP_027177878.1, WP_027179941.1, WP_027178341.1, WP_051294939.1, WP_027177954.1, WP_027178352.1, WP_027178856.1, WP_027179417.1, WP_027177877.1